Pathway: Peroxisome - Pantoea phytostimulans
KEGG pathway pphi04146
Organism: Pantoea phytostimulans (Prokaryotes > Bacteria > Enterobacteria > Pantoea)
Derived from the reference map by orthology, which does not show that the pathway is active here.
Only part of this genome's gene assignments is listed here.
Class: Cellular Processes > Transport and catabolism

## Genes
icd (ACF2G4_03520): isocitrate dehydrogenase [K00031; EC 1.1.1.42]
fadD (ACF2G4_06305): long-chain-fatty-acid---CoA ligase [K01897; EC 6.2.1.3]
nudC (ACF2G4_15650): NAD+ diphosphatase [K03426; EC 3.6.1.22]
ACF2G4_21505: catalase family peroxidase [K03781; EC 1.11.1.6]
sodA (ACF2G4_14870): superoxide dismutase, Fe-Mn family [K04564; EC 1.15.1.1]
sodC (ACF2G4_04385): superoxide dismutase, Cu-Zn family [K04565; EC 1.15.1.1]
